Gluconeogenesis in Aeromicrobium chenweiae

Class: Carbohydrate biosynthesis. Proteins placed by automatic annotation (unreviewed entries).

Member: phosphoenolpyruvate carboxykinase (GTP) (EC 4.1.1.32). Genes: pckG (C3E78_00660, A0A2S0WHQ0), pckG (C3E78_00740, A0A2S0WHV5)
  oxaloacetate + GTP = phosphoenolpyruvate + GDP + CO2 [RHEA:10388]
Member: fructose-bisphosphatase (EC 3.1.3.11). Genes: glpX (C3E78_13190, A0A2S0WP08)
  beta-D-fructose 1,6-bisphosphate + H2O = beta-D-fructose 6-phosphate + phosphate [RHEA:11064]
Member: triose-phosphate isomerase (EC 5.3.1.1). Genes: tpiA (C3E78_08230, A0A2S0WLJ8)
  D-glyceraldehyde 3-phosphate = dihydroxyacetone phosphate [RHEA:18585]
